A KEGG organism pathway
Organism: Methylotuvimicrobium buryatense (Prokaryotes > Bacteria > other Gammaproteobacteria > Methylotuvimicrobium)
The steps and any description are KEGG's general ones. This genome's genes are matched to them by orthology.

Genes
  EQU24_12230: peptidase M15 [K08641; EC 3.4.13.22]
  EQU24_19690: D-alanine--D-alanine ligase [K01921; EC 6.3.2.4]
  alr (EQU24_08635): alanine racemase [K01775; EC 5.1.1.1]
  murF (EQU24_19725): UDP-N-acetylmuramoyl-tripeptide--D-alanyl-D-alanine ligase [K01929; EC 6.3.2.10]
  EQU24_19720: phospho-N-acetylmuramoyl-pentapeptide-transferase [K01000; EC 2.7.8.13]
  murG (EQU24_19705): undecaprenyldiphospho-muramoylpentapeptide beta-N-acetylglucosaminyltransferase [K02563; EC 2.4.1.227]

The pathway described above: Vancomycin resistance - Methylotuvimicrobium buryatense
KEGG pathway mbur01502
Class: Human Diseases > Drug resistance: antimicrobial
